Organism: Homo sapiens
Evidence: text mining, prediction, high-throughput screens or automatic expansion of pathway diagrams; not curated as such by hand

Text-mined or predicted regulation:
- BDNF (Neurotrophic factor BDNF precursor form) acts on [this gene product] [Sparser; PMID 23064382]
- HGF (Hepatocyte growth factor) acts on [this gene product] [REACH; PMID 26941335]
- PRKACB (cAMP-dependent protein kinase catalytic subunit beta) acts on [this gene product] [NetworKIN; PMID 17570479]
- AR (Androgen receptor) regulates transcription of [this gene product] [HTRIdb, ReMap, DoRothEA confidence D; PMID 20610535]
- CTBP2 (C-terminal-binding protein 2) induces transcription of [this gene product] [ExTRI; PMID 23264848]
- GRHL3 (Grainyhead-like protein 3 homolog) induces transcription of [this gene product] [ExTRI; PMID 23264848]
- HIF1A (Hypoxia-inducible factor 1-alpha) regulates transcription of [this gene product] [HTRIdb, ReMap, DoRothEA confidence D; PMID 19828020]
- KLF8 (Krueppel-like factor 8) induces transcription of [this gene product] [ExTRI; PMID 23264848]
- MYC (Myc proto-oncogene protein) induces transcription of [this gene product] [ExTRI; PMID 12446731]
- Transcription factors without a cited paper, each regulates transcription of [this gene product]: AHR, ARNT, ATF2, ATF3, BATF, BCL11A, BMAL1, CXXC4, EBF1, ELF3, EPAS1, ERG, FOSL1, FOSL2, FOXA2, FOXM1, FOXP1, GABPA, IRF1, IRF4, KLF4, KLF6, KLF9, MAF, MAFB, MNT, MYB, MYCN, MYOD1, NANOG, NCOA2, NFKB2, PDX1, POU2F2, POU4F2, POU5F1, PROX1, RUNX2, SETDB1, SIX2, SMAD3, SMAD4, SP4, SPIB, STAT5B, TCF12, TCF7L2, TEAD1, TEAD4, TERF2, TP73, XBP1, ZC3H8, ZNF143, ZNF217, ZNF750, ZNF92 [ReMap, DoRothEA confidence D]; ASCL1 [HOCOMOCO, ReMap, DoRothEA confidence C]; CEBPA, E2F1, EGR1, ETS1, PRDM14, TAL1 [PAZAR, DoRothEA confidence D]; CLOCK, EOMES, TBX21 [JASPAR, ReMap, DoRothEA confidence C]; CTCF, FOS, FOXA1, GATA2, MITF, RUNX1, SPI1, STAT1 [PAZAR, ReMap, DoRothEA confidence B]; ESR1 [HOCOMOCO, PAZAR, ReMap, DoRothEA confidence B]; GATA3 [JASPAR, PAZAR, ReMap, DoRothEA confidence B]; SOX2, TFAP2A [ARACNe-GTEx, ReMap, DoRothEA confidence C]; TFAP2C [ARACNe-GTEx, PAZAR, ReMap, DoRothEA confidence B]
- Phosphorylation at Ser29 by HGF [REACH; PMID 26941335]
- Phosphorylation at Ser231 by PRKACB [KEA; PMID 17570479]
- Phosphorylation at Tyr829 by EPHB2 [REACH, Sparser; PMID 20543890]; BDNF [Sparser; PMID 23064382]

Target: TIAM1
Identifier: Q13009
Protein name: Rho guanine nucleotide exchange factor TIAM1